Cell wall organisation > cell wall proteins > hydroxyproline-rich glycoprotein activities > extensin activities > extensin glycosylation
Marchantia polymorpha, MapMan bin assignment (PLAZA 5.0)

Identifier: 21.4.1.3.3
Parent bin: Cell wall organisation > cell wall proteins > hydroxyproline-rich glycoprotein activities > extensin activities
Child terms with annotated genes: Cell wall organisation > cell wall proteins > hydroxyproline-rich glycoprotein activities > extensin activities > extensin glycosylation > extensin serine O-alpha-galactosyltransferase (1); Cell wall organisation > cell wall proteins > hydroxyproline-rich glycoprotein activities > extensin activities > extensin glycosylation > extensin beta-1,2-arabinosyltransferase (1); Cell wall organisation > cell wall proteins > hydroxyproline-rich glycoprotein activities > extensin activities > extensin glycosylation > extensin beta-1,3-arabinofuranosyltransferase (XEG113) (1)

Cell wall organisation > cell wall proteins > hydroxyproline-rich glycoprotein activities > extensin activities > extensin glycosylation > extensin serine O-alpha-galactosyltransferase (1):
- Mapoly0014s0026

Cell wall organisation > cell wall proteins > hydroxyproline-rich glycoprotein activities > extensin activities > extensin glycosylation > extensin beta-1,2-arabinosyltransferase (1):
Mapoly0050s0027

Cell wall organisation > cell wall proteins > hydroxyproline-rich glycoprotein activities > extensin activities > extensin glycosylation > extensin beta-1,3-arabinofuranosyltransferase (XEG113) (1):
- Mapoly0019s0126
